Integrated stress response (ISR) signaling pathway - Sphingobium cloacae
KEGG pathway sclo04156
Organism: Sphingobium cloacae (Prokaryotes > Bacteria > Alphaproteobacteria > Sphingobium)
Projected from a reference pathway through KEGG orthologs, so not all of it need apply to this organism.
Only part of this genome's gene assignments is listed here.
Class: Cellular Processes > Cell growth and death

## Genes
  SCLO_1012030: molecular chaperone DnaK [K04043]
  SCLO_2002190: molecular chaperone DnaK [K04043]
  SCLO_1013530: chaperonin GroEL [K04077; EC 5.6.1.7]
  SCLO_2001840: molecular chaperone GroEL [K04077; EC 5.6.1.7]
  SCLO_3001120: molecular chaperone GroEL [K04077; EC 5.6.1.7]
